UMP biosynthesis via de novo pathway in Mucor circinelloides 1006PhL

Class: Pyrimidine metabolism. Proteins placed by automatic annotation (unreviewed entries).

Sub-pathway: (S)-dihydroorotate from bicarbonate
Step 2 of 3: aspartate carbamoyltransferase (EC 2.1.3.2); carbamoyl-phosphate synthase (glutamine-hydrolyzing) (EC 6.3.5.5); carbamoyl-phosphate synthase (ammonia) (EC 6.3.4.16); glutaminase (EC 3.5.1.2). Genes: HMPREF1544_07532 (S2J6C9), HMPREF1544_02600 (S2JJS1)
  carbamoyl phosphate + L-aspartate = N-carbamoyl-L-aspartate + phosphate + H(+) [RHEA:20013]
  hydrogencarbonate + L-glutamine + 2 ATP + H2O = carbamoyl phosphate + L-glutamate + 2 ADP + phosphate + 2 H(+) [RHEA:18633]
  hydrogencarbonate + NH4(+) + 2 ATP = carbamoyl phosphate + 2 ADP + phosphate + 2 H(+) [RHEA:18029]
  L-glutamine + H2O = L-glutamate + NH4(+) [RHEA:15889]

Sub-pathway: UMP from orotate
Step 2 of 2: orotidine-5'-phosphate decarboxylase (EC 4.1.1.23). Genes: HMPREF1544_08806 (S2J7X8)
  orotidine 5'-phosphate + H(+) = UMP + CO2 [RHEA:11596]

Not placed at a step:
Member: dihydroorotate oxidase (fumarate) (EC 1.3.98.1). Genes: HMPREF1544_12129 (S2JN17)
  (S)-dihydroorotate + fumarate = orotate + succinate [RHEA:30059]
Other members. Genes: HMPREF1544_05774 (S2JCF7), HMPREF1544_02749 (S2K4X7)
